Pathway: Acarbose and validamycin biosynthesis - Burkholderia latens
KEGG pathway blat00525
Organism: Burkholderia latens (Prokaryotes > Bacteria > Betaproteobacteria > Burkholderia)
Projected from a reference pathway through KEGG orthologs, so not all of it need apply to this organism.
Class: Metabolism > Biosynthesis of other secondary metabolites

[Reactions]
* D-Glucose 1-phosphate => dTDP-glucose. dTTP + D-Glucose 1-phosphate <=> Diphosphate + dTDP-glucose (R02328, EC 2.7.7.24). Catalysed by glucose-1-phosphate thymidylyltransferase: WK25_04080.
* dTDP-glucose => dTDP-4-oxo-6-deoxy-D-glucose. dTDP-glucose <=> dTDP-4-oxo-6-deoxy-D-glucose + H2O (R06513, EC 4.2.1.46). Catalysed by dTDP-glucose 4,6-dehydratase: WK25_04075.

[Compounds on the reference map, across all species]
D-Glucose 1-phosphate; dTDP-glucose; dTDP-4-amino-4,6-dideoxy-D-glucose; Acarbose; dTDP-4-oxo-6-deoxy-D-glucose; Validamycin A; 2-epi-5-epi-Valiolone; 2-epi-5-epi-Valiolone 7-phosphate; 5-epi-Valiolone 7-phosphate; 5-epi-Valiolone; 2-Keto-5-epi-valiolone; Valienone; Valienone 7-phosphate; Salbostatin; Cetoniacytone A; Validoxylamine A; alpha-D-Sedoheptulopyranose 7-phosphate; Acarbose 7IV-phosphate; 5-epi-Valiolol 7-phosphate; 1-epi-Valienol 7-phosphate; 1,7-Diphospho-1-epi-valienol; NDP-1-epi-valienol 7-phosphate; dTDP-acarviose-7-phosphate; 1-epi-Valienol 1-phosphate; NDP-1-epi-valienol; Salbostatin 6'-phosphate; Validamine 7-phosphate; Validone 7-phosphate; Validoxylamine A 7'-phosphate; 2-Amino-5-epi-valiolone; 2-Aminovalienone; Cetoniacytone B; Validamycin B; Valienol 1-phosphate; GDP-valienol; Valienol 7-phosphate

[Related pathways]
* Pentose phosphate pathway; Amino sugar and nucleotide sugar metabolism
